Polyamine metabolism > putrescine biosynthesis > cytosolic pathway > ornithine decarboxylase
Allium sativum, MapMan bin assignment (PLAZA 5.0)

Identifier: 8.1.2.1
Parent bin: Polyamine metabolism > putrescine biosynthesis > cytosolic pathway

Genes assigned to this bin (9):
Asa0G01808, Asa0G03277, Asa3G02403, Asa3G02405, Asa8G00756, Asa8G00757, Asa8G06019, Asa8G06037, Asa8G06038
